MapMan bin: RNA processing > RNA surveillance > exosome complex > associated co-factor activities > RNA degradation surveillance factor (SOP1)
Species: Eucalyptus grandis
Database: MapMan bin assignment (PLAZA 5.0)
Identifier: 16.4.1.2.4
Parent bin: RNA processing > RNA surveillance > exosome complex > associated co-factor activities

Genes assigned to this bin (1):
- LOC104444070 (uncharacterized LOC104444070)
